Organism: Vanilla planifolia
Source: MapMan bin assignment (PLAZA 5.0)

Genes assigned to this bin (1):
- HPP92_006695

MapMan bin: Protein homeostasis > protein quality control > ribosome-associated chaperone activities > NAC chaperone heterodimer > subunit alpha
Identifier: 19.1.2.1.1
Parent bin: Protein homeostasis > protein quality control > ribosome-associated chaperone activities > NAC chaperone heterodimer
